Cell cycle organisation > DNA replication > maturation > ribonuclease H2 complex > subunit A
Spirodela polyrhiza, MapMan bin assignment (PLAZA 5.0)

Identifier: 13.2.4.1.1
Parent bin: Cell cycle organisation > DNA replication > maturation > ribonuclease H2 complex

Genes assigned to this bin (1):
- Spipo13G0003500
